# Galactose metabolism - Deefgea tanakiae
KEGG pathway dtk00052
Organism: Deefgea tanakiae (Prokaryotes > Bacteria > Betaproteobacteria > Deefgea)
The steps and any description are KEGG's general ones. This genome's genes are matched to them by orthology.
Class: Metabolism > Carbohydrate metabolism

Reactions
- UDP-alpha-D-galactose <=> UDP-glucose. UDP-glucose <=> UDP-alpha-D-galactose (R00291, EC 5.1.3.2). Catalysed by UDP-glucose 4-epimerase: galE (K4H28_11660).
- D-Tagatose 6-phosphate <=> D-Tagatose 1,6-bisphosphate. D-Tagatose 6-phosphate + ATP <=> D-Tagatose 1,6-bisphosphate + ADP (R03236, EC 2.7.1.11). Catalysed by ATP-dependent phosphofructokinase / diphosphate-dependent phosphofructokinase: K4H28_07655.
- Sucrose => D-Glucose + D-Fructose. Sucrose + H2O <=> D-Fructose + D-Glucose (R00801, EC 3.2.1.20). Catalysed by alpha-glucosidase: K4H28_10210.
- D-Glucose 1-phosphate <=> UDP-glucose. UTP + D-Glucose 1-phosphate <=> Diphosphate + UDP-glucose (R00289, EC 2.7.7.9). Catalysed by UTP--glucose-1-phosphate uridylyltransferase: galU (K4H28_07405).
- D-Glucose 1-phosphate <=> alpha-D-Glucose 6-phosphate (R00959, EC 5.4.2.2). Catalysed by phosphoglucomutase: K4H28_14895, K4H28_10195.
